A KEGG organism pathway
Organism: Leclercia pneumoniae (Prokaryotes > Bacteria > Enterobacteria > Leclercia)
Projected from a reference pathway through KEGG orthologs, so not all of it need apply to this organism.
Only part of this genome's gene assignments is listed here.

Reactions
* 5-Oxopentanoate <=> Glutarate. 5-Oxopentanoate + NAD+ + H2O <=> Glutarate + NADH + H+ (R02401, EC 1.2.1.20). Catalysed by succinate-semialdehyde dehydrogenase / glutarate-semialdehyde dehydrogenase: KQ929_01865, KQ929_17950.
* Crotonoyl-CoA => (S)-3-Hydroxybutanoyl-CoA. (S)-3-Hydroxybutanoyl-CoA <=> Crotonoyl-CoA + H2O (R03026, EC 4.2.1.17). Catalysed by enoyl-CoA hydratase: KQ929_09225; 3-hydroxyacyl-CoA dehydrogenase / enoyl-CoA hydratase / 3-hydroxybutyryl-CoA epimerase: fadJ (KQ929_05765); 3-hydroxyacyl-CoA dehydrogenase / enoyl-CoA hydratase / 3-hydroxybutyryl-CoA epimerase / enoyl-CoA isomerase: fadB (KQ929_00465).
* (S)-3-Hydroxybutanoyl-CoA <=> Acetoacetyl-CoA. (S)-3-Hydroxybutanoyl-CoA + NAD+ <=> Acetoacetyl-CoA + NADH + H+ (R01975, EC 1.1.1.35). Catalysed by 3-hydroxyacyl-CoA dehydrogenase / enoyl-CoA hydratase / 3-hydroxybutyryl-CoA epimerase: fadJ; 3-hydroxyacyl-CoA dehydrogenase / enoyl-CoA hydratase / 3-hydroxybutyryl-CoA epimerase / enoyl-CoA isomerase: fadB.
* Acetoacetyl-CoA => Acetyl-CoA. 2 Acetyl-CoA <=> CoA + Acetoacetyl-CoA (R00238, EC 2.3.1.9). Catalysed by acetyl-CoA C-acetyltransferase: KQ929_03595.
* [Dihydrolipoyllysine-residue succinyltransferase] S-glutaryldihydrolipoyllysine => Glutaryl-CoA. Glutaryl-CoA + Enzyme N6-(dihydrolipoyl)lysine <=> CoA + [Dihydrolipoyllysine-residue succinyltransferase] S-glutaryldihydrolipoyllysine (R02571, EC 2.3.1.61). Catalysed by 2-oxoglutarate dehydrogenase E2 component (dihydrolipoamide succinyltransferase): odhB (KQ929_14615).
* Enzyme N6-(dihydrolipoyl)lysine => Enzyme N6-(lipoyl)lysine. Enzyme N6-(dihydrolipoyl)lysine + NAD+ <=> Enzyme N6-(lipoyl)lysine + NADH + H+ (R07618, EC 1.8.1.4). Catalysed by dihydrolipoyl dehydrogenase: lpdA (KQ929_17055).
* Cadaverine => 5-Aminopentanal. Cadaverine + 2-Oxoglutarate <=> 5-Aminopentanal + L-Glutamate (R12214, EC 2.6.1.82). Catalysed by putrescine aminotransferase: ygjG (KQ929_02590).
* 5-Aminopentanal => 5-Aminopentanoate. 5-Aminopentanal + NAD+ + H2O <=> 5-Aminopentanoate + NADH + H+ (R12215, EC 1.2.1.19). Catalysed by aminobutyraldehyde dehydrogenase: patD (KQ929_10415).
* 4-Trimethylammoniobutanal => 4-Trimethylammoniobutanoate. 4-Trimethylammoniobutanal + NAD+ + H2O <=> 4-Trimethylammoniobutanoate + NADH + H+ (R03283, EC 1.2.1.3). Catalysed by aldehyde dehydrogenase (NAD+): KQ929_17995.

Name of this pathway: Lysine degradation - Leclercia pneumoniae
KEGG pathway lpnu00310
Class: Metabolism > Amino acid metabolism
